MapMan bin: RNA processing > RNA splicing > spliceosome-associated non-snRNP MOS4-associated complex (MAC) > associated components > Prp17 component
Species: Ostreococcus lucimarinus
Database: MapMan bin assignment (Mercator4 X4, Ensembl Plants 39)
Identifier: 16.4.5.2.11
Parent bin: RNA processing > RNA splicing > spliceosome-associated non-snRNP MOS4-associated complex (MAC) > associated components

Genes assigned to this bin (1):
- OSTLU_17027 (predicted protein)
